A KEGG organism pathway
Organism: Cottoperca gobio (Eukaryotes > Animals > Fishes > other Teleostei)
Genes are placed on KEGG's reference pathway by orthology. The organism may not use every step.

Reactions
Riboflavin => FMN. ATP + Riboflavin <=> ADP + FMN (R00549, EC 2.7.1.26). Catalysed by riboflavin kinase: rfk (115013789).
FMN => FAD. ATP + FMN <=> Diphosphate + FAD (R00161, EC 2.7.7.2). Catalysed by FAD synthetase: flad1 (115021845).
FMN => Riboflavin. FMN + H2O <=> Riboflavin + Orthophosphate (R00548, EC 3.1.3.2). Catalysed by tartrate-resistant acid phosphatase type 5: acp5a (115011581), 115025559; low molecular weight phosphotyrosine protein phosphatase: acp1 (115003815); lysosomal acid phosphatase: acp2 (115021538).
Riboflavin => Reduced riboflavin. Reduced riboflavin + NADP+ <=> Riboflavin + NADPH + H+ (R05707, EC 1.5.1.30). Catalysed by biliverdin reductase / flavin reductase: blvrb (115018241).
FAD => FMN. FAD + H2O <=> AMP + FMN (R00160, EC 3.6.1.9). Catalysed by ectonucleotide pyrophosphatase/phosphodiesterase family member 1/3: enpp1 (115003940), 115016068.
FAD => FADH2. FAD + NADPH + H+ <=> FADH2 + NADP+ (R09520, EC 1.5.1.30). Catalysed by biliverdin reductase / flavin reductase: blvrb.

Name of this pathway: Riboflavin metabolism - Cottoperca gobio
KEGG pathway cgob00740
Class: Metabolism > Metabolism of cofactors and vitamins
